LDL remodeling

Organism: Gallus gallus
Source: Reactome R-GGA-8964041; GO: low-density lipoprotein particle remodeling (GO:0034374)

Inferred computationally, by protein orthology, from the curated human pathway; names of forms and residue numbers follow that pathway's proteins.

Part of: Plasma lipoprotein remodeling

References, PMID: 6619141, 2833496, 9548923

Steps (the source gives no order):

1. MTTP binds lomitapide
Inputs: lomitapide + MTTP:PDI:lipid complex
Outputs: MTTP:lomitapide
Takes place in: endoplasmic reticulum lumen
Where:
  lomitapide = lomitapide [Guide to Pharmacology:7439]
  MTTP:PDI:lipid complex = complex of PL, TAGs, MTTP, P4HB
  PL = phospholipid
  TAGs = triglyceride
  MTTP:lomitapide = complex of lomitapide, MTTP:PDI:lipid complex
References, PMID: 7782284, 17215532, 8876250, 23122768, 12197314, 32671569, 18506154

2. CETP-mediated lipid exchange: LDL gains cholesterol ester
Inputs: CETP:cholesterol ester + LDL
Outputs: CETP:triacylglycerol + LDL:cholesterol ester
Takes place in: extracellular region
Negative regulators: APOF
Where:
  CETP:cholesterol ester = complex of 2 PL, 2 CHEST, CETP
  CHEST = cholesteryl ester
  LDL = complex of 690 PL, 1500 CHEST, APOB(28-4563), 670 CHOL, 170 TAGs
  CHOL = cholesterol
  CETP:triacylglycerol = complex of 2 PL, CETP, 2 TAGs
  LDL:cholesterol ester = complex of 2 CHEST, LDL
References, PMID: 6619141, 2833496, 17237796, 9880564, 22363685, 19008531, 17339654
Follows, from another pathway: CETP-mediated lipid exchange: spherical HDL gains triacylglycerol (in HDL remodeling)
Leads on, in another pathway, to: CETP-mediated lipid exchange: spherical HDL gains triacylglycerol (in HDL remodeling)

Genes (5): APOB, APOF, CETP, MTTP, P4HB